ATP-dependent chromatin remodeling - Chelonus insularis
KEGG pathway cins03082
Organism: Chelonus insularis (Eukaryotes > Animals > Insects > Hymenoptera)
Derived from the reference map by orthology, which does not show that the pathway is active here.
Class: Genetic Information Processing > Chromosome

## Genes
Iswi (118068434): chromatin-remodeling complex ATPase chain Iswi [K11654; EC 5.6.2.-]
tou (118063732): bromodomain adjacent to zinc finger domain protein 2B isoform X1 [K26167]
Chrac-14 (118071640): DNA polymerase epsilon subunit 3 [K02326; EC 2.7.7.7]
E(bx) (118066215): nucleosome-remodeling factor subunit NURF301 isoform X1 [K11728]
Caf1-55 (118072422): probable histone-binding protein Caf1 [K10752]
118066531: chromatin complexes subunit BAP18 isoform X1 [K23406]
Nurf-38 (118066282): inorganic pyrophosphatase [K11726; EC 3.6.1.1]
Mi-2 (118073373): chromodomain-helicase-DNA-binding protein Mi-2 homolog isoform X1 [K11643; EC 5.6.2.-]
HDAC1 (118074509): histone deacetylase HDAC1 [K06067; EC 3.5.1.98]
MBD-like (118067755): methyl-CpG-binding domain protein 3 isoform X1 [K11590]
MTA1-like (118068236): metastasis-associated protein MTA3 isoform X1 [K11660]
simj (118069072): transcriptional repressor p66-beta isoform X1 [K23194]
118064530: cyclin-dependent kinase 2-associated protein 1-like [K26454]
brm (118070974): ATP-dependent helicase brm isoform X1 [K11647; EC 5.6.2.-]
Snr1 (118071006): SWI/SNF-related matrix-associated actin-dependent regulator of chromatin subfamily B member 1 [K11648]
mor (118063992): SWI/SNF complex subunit SMARCC2 [K11649]
Bap60 (118074298): brahma-associated protein of 60 kDa isoform X1 [K11650]
118063689: putative mediator of RNA polymerase II transcription subunit 26 [K11651]
118068160: actin, muscle-like [K05692]
118068174: actin, muscle [K05692]
118068175: actin, clone 205-like [K05692]
Arp1 (118068711): actin-5C [K05692]
118069337: actin, clone 403-like [K05692]
118063869: LOW QUALITY PROTEIN: actin-like protein 6B [K11652]
Bap55 (118071973): actin-like protein 6B [K11652]
BCL7-like (118071231): B-cell CLL/lymphoma 7 protein family member B [K25605]
osa (118069965): trithorax group protein osa-like isoform X1 [K11653]
d4 (118072606): zinc finger protein ubi-d4 B isoform X1 [K13196]
polybromo (118069164): protein polybromo-1 isoform X1 [K11757]
Brd7-9 (118068896): bromodomain-containing protein 7 isoform X1 [K11723]
Ino80 (118071671): chromatin-remodeling ATPase INO80 [K11665; EC 5.6.2.-]
118064802: INO80 complex subunit B [K11666]
118075052: INO80 complex subunit C [K11667]
118068392: INO80 complex subunit E [K11669]
Rcd5 (118071869): microspherule protein 1 [K11674]
Uch-L5 (118069272): ubiquitin carboxyl-terminal hydrolase isozyme L5 [K05610; EC 3.4.19.12]
pont (118064493): ruvB-like helicase 1 [K04499; EC 5.6.2.4]
rept (118068892): ruvB-like 2 [K11338; EC 5.6.2.3]
Arp5 (118073286): actin-related protein 5 [K11672]
Arp8 (118074994): actin-related protein 8 [K11673]
118069331: transcriptional repressor protein YY1-like isoform X1 [K09201]
118068712: non-histone protein 10 [K11680]
DMAP1 (118064766): DNA methyltransferase 1-associated protein 1 [K11324]
Gas41 (118065040): YEATS domain-containing protein 4 [K11341]
YL-1 (118070538): vacuolar protein sorting-associated protein 72 homolog [K11664]
118063808: histone H2A-like [K11251]
118064233: histone H2A-like [K11251]
118064234: histone H2A-like [K11251]
His2Av (118065553): histone H2A.V [K11251]
118067012: histone H2A-like [K11251]
118072358: histone H2A [K11251]
118073579: histone H2A-like [K11251]
118074927: histone H2A-like [K11251]
Arp6 (118064737): actin-related protein 6 isoform X1 [K11662]
118072502: zinc finger HIT domain-containing protein 1 [K11663]
Nipped-A (118065570): transformation/transcription domain-associated protein [K08874]
MrgBP (118073318): MRG/MORF4L-binding protein [K11343]
Brd8 (118070606): bromodomain-containing protein 8 isoform X1 [K11321]
Ing3 (118066088): inhibitor of growth protein 3 isoform X1 [K11319]
E(Pc) (118074457): enhancer of polycomb homolog 1 [K11322]
Eaf6 (118069007): chromatin modification-related protein MEAF6 [K11344]
Tip60 (118068588): histone acetyltransferase Tip60 [K11304; EC 2.3.1.48]
